Transport, extracellular in Desulfurivibrio alkaliphilus AHT 2
Subsystem of EMBL GEMs Desulfurivibrio alkaliphilus AHT 2, a genome-scale metabolic model of Desulfurivibrio alkaliphilus AHT 2. It holds 17 reactions and 10 genes.
The model file names no subsystems; reactions are grouped by the subsystem or pathway that their identifiers have in BiGG, VMH, KEGG or MetaCyc, so a group may be only a fragment of its pathway.

- Acetaldehyde [extracellular space] ⇌ Acetaldehyde [cytosol]. Acetaldehyde reversible transport, spontaneous (no gene).
- Benzoate [extracellular space] ⇌ Benzoate [cytosol]. Benzoate transport (diffusion), spontaneous (no gene).
- Choline [extracellular space] + H+ [extracellular space] ⇌ Choline [cytosol] + H+ [cytosol]. Choline transport via proton symport, encoded by WP_083774382.1.
- CO2 [extracellular space] ⇌ CO2 [cytosol]. CO2 transporter via diffusion, spontaneous (no gene).
- Ethanolamine [extracellular space] ⇌ Ethanolamine [cytosol]. Ethanolamine transport via diffusion  extracellular, no gene assigned.
- H2O [extracellular space] ⇌ H2O [cytosol]. H2O transport via diffusion, spontaneous (no gene).
- Hydrogen sulfide [extracellular space] ⇌ Hydrogen sulfide [cytosol]. H2St, spontaneous (no gene).
- H+ [extracellular space] + Potassium [extracellular space] → H+ [cytosol] + Potassium [cytosol]. Potassium reversible transport  via proton symport, encoded by WP_013164511.1.
- H+ [extracellular space] + Lactose [extracellular space] ⇌ H+ [cytosol] + Lactose [cytosol]. Lactose transport via proton symport, no gene assigned.
- Sodium [cytosol] + H+ [extracellular space] → H+ [cytosol] + Sodium [extracellular space]. Sodium proton antiporter  HNA is 11, encoded by WP_013164125.1 or WP_013164693.1 or WP_013164695.1 or WP_013164697.1.
- Ammonium [extracellular space] ⇌ Ammonium [cytosol]. Ammonia reversible transport, encoded by WP_013162372.1 (can also be spontaneous).
- O2 [extracellular space] ⇌ O2 [cytosol]. O2 transport  diffusion, spontaneous (no gene).
- H+ [extracellular space] + Phosphate [extracellular space] ⇌ H+ [cytosol] + Phosphate [cytosol]. Phosphate reversible transport via symport, encoded by WP_013164689.1.
- 2 Sodium [extracellular space] + Sulfate [extracellular space] → 2 Sodium [cytosol] + Sulfate [cytosol]. SO4t4 2, encoded by WP_013164629.1.
- Spermidine [cytosol] + H+ [extracellular space] → H+ [cytosol] + Spermidine [extracellular space]. Spermidine transport out via proton antiport, encoded by WP_013162972.1.
- H+ [extracellular space] + Succinate [extracellular space] ⇌ H+ [cytosol] + Succinate [cytosol]. Succinate transport via proton symport, no gene assigned.
- H+ [extracellular space] + Xanthosine [extracellular space] ⇌ H+ [cytosol] + Xanthosine [cytosol]. Xanthosine transport in via proton symport, no gene assigned.